DTDP-L-rhamnose biosynthesis in Flavobacterium caeni

Class: Carbohydrate biosynthesis. Proteins placed by automatic annotation (unreviewed entries).

Member: dTDP-4-dehydrorhamnose 3,5-epimerase (EC 5.1.3.13). Genes: SAMN02927903_02610 (A0A1G5JBC3)
  dTDP-4-dehydro-6-deoxy-alpha-D-glucose = dTDP-4-dehydro-beta-L-rhamnose [RHEA:16969]
Member: dTDP-4-dehydrorhamnose reductase (EC 1.1.1.133). Genes: SAMN02927903_02609 (A0A1G5JCS5)
  dTDP-beta-L-rhamnose + NADP(+) = dTDP-4-dehydro-beta-L-rhamnose + NADPH + H(+) [RHEA:21796]
